Glycerolipid metabolism - Desulforamulus ferrireducens
KEGG pathway dfg00561
Organism: Desulforamulus ferrireducens (Prokaryotes > Bacteria > Clostridia > Desulforamulus)
Genes are placed on KEGG's reference pathway by orthology. The organism may not use every step.
Class: Metabolism > Lipid metabolism

Reactions:
- 1-Acyl-sn-glycerol 3-phosphate => Phosphatidate. Phosphatidate + CoA <=> 1-Acyl-sn-glycerol 3-phosphate + Acyl-CoA (R02241, EC 2.3.1.51). Catalysed by 1-acyl-sn-glycerol-3-phosphate acyltransferase: B0537_05515.
- Glycerol => sn-Glycerol 3-phosphate. ATP + Glycerol <=> ADP + sn-Glycerol 3-phosphate (R00847, EC 2.7.1.30). Catalysed by glycerol kinase: B0537_07050, B0537_08655.
- Acyl phosphate + sn-Glycerol 3-phosphate => 1-Acyl-sn-glycerol 3-phosphate. Acyl phosphate + sn-Glycerol 3-phosphate <=> 1-Acyl-sn-glycerol 3-phosphate + Orthophosphate (R12241, EC 2.3.1.275). Catalysed by acyl phosphate:glycerol-3-phosphate acyltransferase: B0537_05555.
- 1,2-Diacyl-sn-glycerol => 3-D-Glucosyl-1,2-diacylglycerol. UDP-glucose + 1,2-Diacyl-sn-glycerol <=> UDP + 3-D-Glucosyl-1,2-diacylglycerol (R02689, EC 2.4.1.315). Catalysed by processive 1,2-diacylglycerol beta-glucosyltransferase: B0537_09745.
- 3-D-Glucosyl-1,2-diacylglycerol => Diglucosyldiacylglycerol. 3-D-Glucosyl-1,2-diacylglycerol + UDP-glucose <=> Diglucosyldiacylglycerol + UDP (R04377, EC 2.4.1.315). Catalysed by processive 1,2-diacylglycerol beta-glucosyltransferase: B0537_09745.
- 1,2-Diacyl-sn-glycerol => 1,2-Diacyl-3-alpha-D-glucosyl-sn-glycerol. UDP-glucose + 1,2-Diacyl-sn-glycerol <=> UDP + 1,2-Diacyl-3-alpha-D-glucosyl-sn-glycerol (R10850, EC 2.4.1.337). Catalysed by 1,2-diacylglycerol 3-alpha-glucosyltransferase: B0537_08800.
- D-Glycerate => 2-Phospho-D-glycerate. D-Glycerate + ATP <=> 2-Phospho-D-glycerate + ADP (R08572, EC 2.7.1.165). Catalysed by glycerate 2-kinase: B0537_01600.
- Acyl-[acyl-carrier protein] => Acyl phosphate. Acyl-[acyl-carrier protein] + Orthophosphate <=> Acyl phosphate + Acyl-carrier protein (R12240, EC 2.3.1.274). Catalysed by phosphate acyltransferase: B0537_10380.
